# Phosphonate and phosphinate metabolism - Podospora bellae-mahoneyi
KEGG pathway pbel00440
Organism: Podospora bellae-mahoneyi (Eukaryotes > Fungi > Ascomycetes > Sordariomycetes)
Derived from the reference map by orthology, which does not show that the pathway is active here.
Only part of this genome's gene assignments is listed here.
Class: Metabolism > Metabolism of other amino acids

[Reactions]
  2-Aminoethylphosphonate => CMP-2-aminoethylphosphonate. CTP + 2-Aminoethylphosphonate <=> Diphosphate + CMP-2-aminoethylphosphonate (R04247, EC 2.7.7.14). Catalysed by ethanolamine-phosphate cytidylyltransferase: MUQ1 (QC761_209940).
  CMP-2-aminoethylphosphonate => Diacylglyceryl-2-aminoethylphosphonate. CMP-2-aminoethylphosphonate + 1,2-Diacyl-sn-glycerol <=> CMP + Diacylglyceryl-2-aminoethylphosphonate (R04920, EC 2.7.8.1). Catalysed by ethanolaminephosphotransferase: QC761_102100, EPT1 (QC761_120340).
  N-Trimethyl-2-aminoethylphosphonate => CMP-N-trimethyl-2-aminoethylphosphonate. CTP + N-Trimethyl-2-aminoethylphosphonate <=> Diphosphate + CMP-N-trimethyl-2-aminoethylphosphonate (R02590, EC 2.7.7.15). Catalysed by choline-phosphate cytidylyltransferase: PCT1 (QC761_402770).
